A KEGG organism pathway
Organism: Gambusia affinis (western mosquitofish) (Eukaryotes > Animals > Fishes > other Teleostei)
The steps and any description are KEGG's general ones. This genome's genes are matched to them by orthology.

Interactions and regulation (reference wiring, genes placed by orthology)
L-Leucine inhibits sesn2.
sesn2 inhibits mios group (mios, seh1l, wdr24, wdr59, sec13).
mios group inhibits depdc5/nprl2/nprl3.
depdc5/nprl2/nprl3 inhibits rraga.
rraga binds rragca/122844236 [RRAGC_D].
L-Arginine inhibits castor1.
castor1 inhibits mios group.
castor1 binds castor2.
122834988 [SLC7A5]/122836147 [SLC7A5] binds slc3a2a/si:dkey-202g17.3/122846610 [SLC3A2].
AMP activates prkaa2/prkaa1.
prkaa2/prkaa1 activates the complex of tsc1a/tsc1b/tsc2 + tbc1d7 by phosphorylation.
prkaa2/prkaa1 inhibits mtor by phosphorylation.
The complex of tsc1a/tsc1b/tsc2 + tbc1d7 inhibits rhebl1/rheb.
rhebl1/rheb activates mtor.
mtor binds mlst8, telo2, rptor and tti1.
mtor activates clip1b/clip1a, grb10b/122844104 [GRB10], lpin1b group (lpin1b, lpin2, lpin1a, 122824296 [LPIN], zgc:123305) and rps6kb1b/rps6kb1a/122829839 [RPS6KB] by phosphorylation.
mtor inhibits ulk1a/ulk1b/ulk2 and eif4ebp1/122819541 [EIF4EBP1] by phosphorylation.
telo2 binds tti1.
eif4ebp1/122819541 [EIF4EBP1] inhibits eif4ea group (eif4ea, eif4e2, eif4e1c, eif4eb).
rps6kb1b/rps6kb1a/122829839 [RPS6KB] activates 122833771 [EIF4B] and rps6 by phosphorylation.
The complex of stk11 + strada/stradb + cab39l/cab39/cab39l1 activates prkaa2/prkaa1 by phosphorylation.
slc38a9 activates lamtor1 group (lamtor1, lamtor2, lamtor3, lamtor4, lamtor5).
lamtor1 group activates the complex of rraga + rragca/122844236 [RRAGC_D].
The complex of rraga + rragca/122844236 [RRAGC_D] activates mtor.
atp6v1ab group (atp6v1ab, atp6v1b2a, atp6v1c1a, atp6v1c1b, atp6v1c2, atp6v1d, atp6v1e1b, atp6v1e1a, atp6v1f, atp6v1g1, atp6v1h, 122844473 [ATPeV1A], 122847204 [ATPeV1B]) activates lamtor1 group.
fnip1 binds flcn.
The complex of flcn + fnip1 activates the complex of rraga + rragca/122844236 [RRAGC_D].
skp2 inhibits rraga by ubiquitination.
rnf152 inhibits rraga by ubiquitination.
wnt1 group (wnt1, wnt2, wnt3, wnt3a, wnt4b, wnt4, wnt5b, wnt5a, wnt6b, wnt7ba, wnt7ab, wnt7aa, wnt7bb, wnt8b, wnt9b, wnt9a, wnt10b, wnt10a, wnt11, wnt16) activates the complex of fzd1 group (fzd1, fzd3a, fzd4, fzd8a, fzd5, fzd10, fzd9b, 122824418 [FZD1_7], 122839310 [FZD1_7], 122819318 [FZD3], 122841632 [FZD5_8], 122830496 [FZD6]) + lrp6/lrp5.
The complex of fzd1 group + lrp6/lrp5 activates dvl2/122839466 [DVL].
dvl2/122839466 [DVL] inhibits gsk3ba.
gsk3ba activates the complex of tsc1a/tsc1b/tsc2 + tbc1d7 by phosphorylation.
tnfa activates tnfrsf1a/si:ch211-112c15.8.
tnfrsf1a/si:ch211-112c15.8 activates ikbkb.
ikbkb inhibits the complex of tsc1a/tsc1b/tsc2 + tbc1d7 by phosphorylation.
fzd1 group binds lrp6/lrp5.
ddit4/122843014 [DDIT4] activates the complex of tsc1a/tsc1b/tsc2 + tbc1d7.
deptor/si:dkeyp-97e7.9 inhibits mtor.
ptenb/ptena inhibits Phosphatidylinositol-3,4,5-trisphosphate by phosphorylation.
Phosphatidylinositol-3,4,5-trisphosphate activates 122822774 [PDPK1]/122822781 [PDPK1].
122822774 [PDPK1]/122822781 [PDPK1] activates akt3b group (akt3b, akt2, akt3a, akt1) by phosphorylation.
akt3b group activates 122823466 [IKBKA]/122842298 [IKBKA].
akt3b group inhibits akt1s1 and the complex of tsc1a/tsc1b/tsc2 + tbc1d7 by phosphorylation.
akt1s1 inhibits rptor and mtor.
122823466 [IKBKA]/122842298 [IKBKA] activates mtor by phosphorylation.
mtor binds 122827824 [RICTOR].
mtor activates rhoab group (rhoab, 122822611 [RHOA], 122828136 [RHOA], 122828194 [RHOA], 122829940 [RHOA], 122833810 [RHOA], 122834583 [RHOA]), prkcab group (prkcab, prkcaa, prkcbb, prkcg, 122829859 [PRKCB]) and sgk1/sgk2b/si:ch211-195b13.1 by phosphorylation.
122827824 [RICTOR] binds mapkap1 and prr5a/122826355 [PRR5].
igf1 group (igf1, igf3, insb, ins) activates igf1ra group (igf1ra, insrb, insra, 122822814 [IGF1R]).
igf1ra group activates grb2b and 122820335 [IRS1]/122820623 [IRS1]/si:ch211-284e13.4.
grb2b activates sos2/122829977 [SOS].
sos2/122829977 [SOS] activates hrasb/kras/zgc:55558.
hrasb/kras/zgc:55558 activates braf/raf1a.
braf/raf1a activates map2k1/map2k2a by phosphorylation.
map2k1/map2k2a activates mapk3/mapk1 by phosphorylation.
mapk3/mapk1 activates rps6ka3b group (rps6ka3b, rps6kal, rps6ka2, rps6ka1) by phosphorylation.
mapk3/mapk1 inhibits the complex of tsc1a/tsc1b/tsc2 + tbc1d7 by phosphorylation.
rps6ka3b group inhibits the complex of tsc1a/tsc1b/tsc2 + tbc1d7 by phosphorylation.
122820335 [IRS1]/122820623 [IRS1]/si:ch211-284e13.4 activates pik3cb group (pik3cb, pik3cd, pik3ca, pik3r1, pik3r2, 122820037 [PIK3CA_B_D], 122820582 [PIK3CA_B_D], 122841182 [PIK3CA_B_D], 122828562 [PIK3R1_2_3], 122838121 [PIK3R1_2_3], 122839127 [PIK3R1_2_3], 122841440 [PIK3R1_2_3]) by phosphorylation.
pik3cb group activates Phosphatidylinositol-3,4,5-trisphosphate.
pik3cb group activates mtor by phosphorylation.
grb10b/122844104 [GRB10] inhibits igf1ra group.
rps6kb1b/rps6kb1a/122829839 [RPS6KB] inhibits 122820335 [IRS1]/122820623 [IRS1]/si:ch211-284e13.4 by phosphorylation.

Genes
wnt2 (122836076): protein Wnt-2 [K00182]
wnt3 (122822873): wingless-type MMTV integration site family, member 3 [K00312]
wnt3a (122841527): wingless-type MMTV integration site family, member 3 [K00312]
wnt4b (122830999): wingless-type MMTV integration site family, member 4 [K00408]
wnt4 (122834157): wingless-type MMTV integration site family, member 4 [K00408]
wnt5b (122826361): wingless-type MMTV integration site family, member 5 [K00444]
wnt5a (122844395): wingless-type MMTV integration site family, member 5 [K00444]
wnt6b (122840212): wingless-type MMTV integration site family, member 6 [K00445]
wnt7ba (122826718): wingless-type MMTV integration site family, member 7 [K00572]
wnt7ab (122829202): wingless-type MMTV integration site family, member 7 [K00572]
wnt7aa (122834144): wingless-type MMTV integration site family, member 7 [K00572]
wnt7bb (122835667): wingless-type MMTV integration site family, member 7 [K00572]
wnt8b (122843017): protein Wnt-8b [K00714]
122820037: LOW QUALITY PROTEIN: phosphatidylinositol 4,5-bisphosphate 3-kinase catalytic subunit alpha isoform-like [K00922; EC 2.7.1.153]
122820582: phosphatidylinositol 4,5-bisphosphate 3-kinase catalytic subunit alpha isoform-like isoform X1 [K00922; EC 2.7.1.153]
pik3cb (122832421): phosphatidylinositol 4,5-bisphosphate 3-kinase catalytic subunit beta isoform [K00922; EC 2.7.1.153]
pik3cd (122834357): phosphatidylinositol 4,5-bisphosphate 3-kinase catalytic subunit delta isoform isoform X1 [K00922; EC 2.7.1.153]
pik3ca (122838977): phosphatidylinositol 4,5-bisphosphate 3-kinase catalytic subunit alpha isoform [K00922; EC 2.7.1.153]
122841182: phosphatidylinositol 4,5-bisphosphate 3-kinase catalytic subunit alpha isoform [K00922; EC 2.7.1.153]
wnt9b (122821468): wingless-type MMTV integration site family, member 9 [K01064]
wnt9a (122841420): wingless-type MMTV integration site family, member 9 [K01064]
ptenb (122822910): phosphatidylinositol 3,4,5-trisphosphate 3-phosphatase and dual-specificity protein phosphatase PTEN [K01110; EC 3.1.3.16, 3.1.3.48, 3.1.3.67]
ptena (122842974): phosphatase and tensin homolog A isoform X1 [K01110; EC 3.1.3.16, 3.1.3.48, 3.1.3.67]
wnt10b (122828549): wingless-type MMTV integration site family, member 10 [K01357]
wnt10a (122840103): wingless-type MMTV integration site family, member 10 [K01357]
wnt11 (122845170): wingless-type MMTV integration site family, member 11 [K01384]
wnt16 (122826483): wingless-type MMTV integration site family, member 16 [K01558]
atp6v1h (122840794): V-type proton ATPase subunit H isoform X1 [K02144]
atp6v1ab (122824629): V-type proton ATPase catalytic subunit A [K02145; EC 7.1.2.2]
122844473: V-type proton ATPase catalytic subunit A-like [K02145; EC 7.1.2.2]
atp6v1b2a (122842286): V-type proton ATPase subunit B, kidney isoform [K02147]
122847204: V-type proton ATPase subunit B, brain isoform-like [K02147]
atp6v1c1a (122831160): V-type proton ATPase subunit C 1-A [K02148]
atp6v1c1b (122843488): V-type proton ATPase subunit C 1-B [K02148]
atp6v1c2 (122845619): V-type proton ATPase subunit C 1-B [K02148]
atp6v1d (122825719): V-type proton ATPase subunit D [K02149]
atp6v1e1b (122826206): V-type proton ATPase subunit E 1 [K02150]
atp6v1e1a (122835134): V-type proton ATPase subunit E 1a isoform X1 [K02150]
atp6v1f (122826645): V-type proton ATPase subunit F [K02151]
atp6v1g1 (122819599): V-type proton ATPase subunit G 1 [K02152]
122819318: frizzled-3-like isoform X1 [K02329]
fzd3a (122825363): frizzled-3a [K02329]
dvl2 (122820355): segment polarity protein dishevelled homolog DVL-2 [K02353]
122839466: segment polarity protein dishevelled homolog DVL-1-like isoform X1 [K02353]
fzd4 (122832106): frizzled-4 [K02354]
fzd8a (122824354): frizzled-8a [K02375]
fzd5 (122840451): frizzled-5 isoform X1 [K02375]
122841632: frizzled-8-like [K02375]
122830496: frizzled-6-like [K02376]
122824418: frizzled-7-A-like [K02432]
fzd1 (122831504): frizzled-1 [K02432]
122839310: frizzled-7-A-like [K02432]
pik3r1 (122819260): phosphatidylinositol 3-kinase regulatory subunit alpha isoform X1 [K02649]
122828562: phosphatidylinositol 3-kinase regulatory subunit alpha-like isoform X1 [K02649]
122838121: phosphatidylinositol 3-kinase regulatory subunit gamma-like isoform X1 [K02649]
122839127: phosphatidylinositol 3-kinase regulatory subunit gamma-like isoform X1 [K02649]
122841440: phosphatidylinositol 3-kinase regulatory subunit gamma-like [K02649]
pik3r2 (122841509): phosphatidylinositol 3-kinase regulatory subunit beta isoform X1 [K02649]
prkcab (122822576): protein kinase C alpha type isoform X1 [K02677; EC 2.7.11.13]
prkcaa (122829343): protein kinase C, alpha, a isoform X1 [K02677; EC 2.7.11.13]
hrasb (122835505): HRas proto-oncogene, GTPase b [K02833]
fzd10 (122828109): frizzled-10 [K02842]
fzd9b (122832959): frizzled-9b [K02842]
rps6 (122829408): 40S ribosomal protein S6 [K02991]
lrp6 (122826515): low-density lipoprotein receptor-related protein 6 [K03068]
lrp5 (122835223): low-density lipoprotein receptor-related protein 5 [K03068]
gsk3ba (122839429): glycogen synthase kinase-3 beta isoform X1 [K03083; EC 2.7.11.26]
122829977: son of sevenless [K03099]
sos2 (122845940): son of sevenless homolog 2 isoform X1 [K03099]
tnfa (122843995): tumor necrosis factor superfamily, member 2 [K03156]
tnfrsf1a (122831012): tumor necrosis factor receptor superfamily member 1A [K03158]
si:ch211-112c15.8 (122836214): tumor necrosis factor receptor superfamily member 1A isoform X1 [K03158]
wnt1 (122828579): wingless-type MMTV integration site family, member 1 [K03209]
122833771: translation initiation factor 4B [K03258]
eif4ea (122837651): translation initiation factor 4E [K03259]
eif4e2 (122841578): translation initiation factor 4E [K03259]
eif4e1c (122843054): translation initiation factor 4E [K03259]
eif4eb (122846669): translation initiation factor 4E [K03259]
skp2 (122847133): S-phase kinase-associated protein 2 [K03875]
grb2b (122822113): growth factor receptor-bound protein 2b [K04364]
braf (122826068): serine/threonine-protein kinase B-raf isoform X1 [K04365; EC 2.7.11.1]
raf1a (122832939): raf-1 proto-oncogene, serine/threonine kinase a isoform X1 [K04366; EC 2.7.11.1]
map2k1 (122835026): dual specificity mitogen-activated protein kinase kinase 1 [K04368; EC 2.7.12.2]
map2k2a (122839029): dual specificity mitogen-activated protein kinase kinase 2a [K04369; EC 2.7.12.2]
lamtor3 (122846656): ragulator complex protein LAMTOR3 [K04370]
mapk3 (122821961): mitogen-activated protein kinase 3 [K04371; EC 2.7.11.24]
mapk1 (122828763): mitogen-activated protein kinase 1 [K04371; EC 2.7.11.24]
rps6ka3b (122824397): ribosomal protein S6 kinase alpha-3 isoform X1 [K04373; EC 2.7.11.1]
rps6kal (122837292): ribosomal protein S6 kinase alpha-6 [K04373; EC 2.7.11.1]
rps6ka2 (122842653): ribosomal protein S6 kinase alpha-2 [K04373; EC 2.7.11.1]
rps6ka1 (122845697): ribosomal protein S6 kinase alpha-1 isoform X1 [K04373; EC 2.7.11.1]
akt3b (122830299): RAC-gamma serine/threonine-protein kinase [K04456; EC 2.7.11.1]
akt2 (122832319): RAC-beta serine/threonine-protein kinase [K04456; EC 2.7.11.1]
akt3a (122842084): RAC-gamma serine/threonine-protein kinase isoform X1 [K04456; EC 2.7.11.1]
akt1 (122846204): RAC-alpha serine/threonine-protein kinase [K04456; EC 2.7.11.1]
122823466: inhibitor of nuclear factor kappa-B kinase subunit alpha-like [K04467; EC 2.7.11.10]
122842298: inhibitor of nuclear factor kappa-B kinase subunit alpha-like [K04467; EC 2.7.11.10]
122822611: rho-related GTP-binding protein RhoA-C [K04513]
122828136: rho-related GTP-binding protein RhoA-D isoform X1 [K04513]
122828194: rho-related GTP-binding protein RhoA-D-like [K04513]
122829940: rho-related GTP-binding protein RhoA-C-like [K04513]
rhoab (122832847): rho-related GTP-binding protein RhoA-B [K04513]
122833810: rho-related GTP-binding protein RhoA-D-like [K04513]
122834583: transforming protein RhoA [K04513]
insb (122837576): insulin [K04526]
ins (122845354): insulin [K04526]
insrb (122838631): insulin receptor b [K04527; EC 2.7.10.1]
insra (122841621): insulin receptor a [K04527; EC 2.7.10.1]
122829839: ribosomal protein S6 kinase beta-2-like [K04688; EC 2.7.11.1]
rps6kb1b (122833320): ribosomal protein S6 kinase beta-1 [K04688; EC 2.7.11.1]
rps6kb1a (122844974): ribosomal protein S6 kinase beta-1 [K04688; EC 2.7.11.1]
122822814: insulin-like growth factor 1 receptor [K05087; EC 2.7.10.1]
igf1ra (122835010): insulin-like growth factor 1a receptor [K05087; EC 2.7.10.1]
igf1 (122826246): insulin-like growth factor 1 [K05459]
igf3 (122847244): insulin-like growth factor 1 [K05459]
122822774: 3-phosphoinositide-dependent protein kinase 1-like isoform X1 [K06276; EC 2.7.11.1]
122822781: 3-phosphoinositide-dependent protein kinase 1-like isoform X1 [K06276; EC 2.7.11.1]
slc3a2a (122820295): solute carrier family 3 member 2a [K06519]
si:dkey-202g17.3 (122833250): 4F2 cell-surface antigen heavy chain [K06519]
122846610: 4F2 cell-surface antigen heavy chain-like [K06519]
prkaa2 (122838438): 5'-AMP-activated protein kinase catalytic subunit alpha-2 isoform X1 [K07198; EC 2.7.11.31]
prkaa1 (122846942): 5'-AMP-activated protein kinase catalytic subunit alpha-1 [K07198; EC 2.7.11.31]
mtor (122831342): serine/threonine-protein kinase mTOR isoform X1 [K07203; EC 2.7.11.1]
rptor (122829064): regulatory-associated protein of mTOR isoform X1 [K07204]
122819541: eukaryotic translation initiation factor 4E binding protein 1 [K07205]
eif4ebp1 (122828327): eukaryotic translation initiation factor 4E binding protein 1 [K07205]
tsc1a (122828597): tuberous sclerosis 1 [K07206]
tsc1b (122846931): tuberous sclerosis 1 [K07206]
tsc2 (122829597): tuberin isoform X1 [K07207]
rhebl1 (122834720): ras homolog, mTORC1 binding like 1 [K07208]
rheb (122840861): GTP-binding protein Rheb [K07208]
ikbkb (122826476): inhibitor of nuclear factor kappa-B kinase subunit beta [K07209; EC 2.7.11.10]
stk11 (122840985): serine/threonine-protein kinase STK11 [K07298; EC 2.7.11.1]
zgc:55558 (122822359): GTPase KRas [K07827]
kras (122836263): GTPase KRas isoform X1 [K07827]
mlst8 (122823455): target of rapamycin complex subunit lst8 isoform X1 [K08266]
122827824: rapamycin-insensitive companion of mTOR-like isoform X1 [K08267]
ulk2 (122832694): serine/threonine-protein kinase ULK2 isoform X1 [K08269; EC 2.7.11.1]
ddit4 (122823314): DNA-damage-inducible transcript 4 [K08270]
122843014: DNA-damage-inducible transcript 4 [K08270]
strada (122821888): STE20-related kinase adapter protein alpha isoform X1 [K08271]
cab39l (122826858): calcium binding protein 39 [K08272]
cab39 (122832236): calcium binding protein 39 [K08272]
cab39l1 (122837246): calcium binding protein 39 [K08272]
flcn (122830537): folliculin [K09594]
clip1b (122819719): CAP-Gly domain-containing linker protein 1 isoform X1 [K10421]
clip1a (122827923): CAP-Gly domain-containing linker protein 1 isoform X1 [K10421]
telo2 (122822749): LOW QUALITY PROTEIN: telomere length regulation protein TEL2 homolog [K11137]
sgk1 (122825024): serine/threonine-protein kinase Sgk1 isoform X1 [K13302; EC 2.7.11.1]
sgk2b (122830830): serine/threonine-protein kinase Sgk2b [K13302; EC 2.7.11.1]
si:ch211-195b13.1 (122843312): STKc_SGK domain-containing protein [K13302; EC 2.7.11.1]
122834988: large neutral amino acids transporter small subunit 1-like [K13780]
122836147: large neutral amino acids transporter small subunit 1-like [K13780]
sec13 (122834558): protein SEC13 homolog [K14004]
seh1l (122830497): nucleoporin SEH1 isoform X1 [K14299]
slc38a9 (122846953): solute carrier family 38 (sodium-coupled neutral amino acid transporter), member 9 [K14995]
rnf152 (122824463): E3 ubiquitin-protein ligase rnf152 [K15705; EC 2.3.2.27]
122824296: phosphatidate phosphatase LPIN2-like [K15728; EC 3.1.3.4]
lpin1b (122825469): phosphatidate phosphatase LPIN1 isoform X1 [K15728; EC 3.1.3.4]
zgc:123305 (122833781): zgc:123305 isoform X1 [K15728; EC 3.1.3.4]
lpin2 (122841851): phosphatidate phosphatase LPIN2 isoform X1 [K15728; EC 3.1.3.4]
lpin1a (122843958): phosphatidate phosphatase LPIN1 isoform X1 [K15728; EC 3.1.3.4]
122820335: insulin receptor substrate 1 [K16172]
122820623: insulin receptor substrate 1 [K16172]
si:ch211-284e13.4 (122845027): insulin receptor substrate 1 [K16172]
akt1s1 (122822606): uncharacterized protein akt1s1 isoform X1 [K16184]
rraga (122845179): Ras-related GTP-binding protein A/B [K16185]
rragca (122831698): Ras-related GTP-binding protein C/D [K16186]
122844236: Ras-related GTP-binding protein C/D [K16186]
lamtor5 (122837199): ragulator complex protein LAMTOR5 [K16344]
stradb (122827356): STE20-related kinase adapter protein beta isoform X1 [K17532]
prkcbb (122822281): protein kinase C beta type isoform X1 [K19662; EC 2.7.11.13]
122829859: protein kinase C beta type-like isoform X1 [K19662; EC 2.7.11.13]
prkcg (122830524): protein kinase C gamma type isoform X1 [K19663; EC 2.7.11.13]
grb10b (122831616): growth factor receptor-bound protein 10 isoform X1 [K20064]
122844104: growth factor receptor-bound protein 10-like isoform X1 [K20064]
sesn2 (122843681): sestrin 2 [K20394]
tbc1d7 (122838019): TBC1 domain family member 7 isoform X1 [K20396]
lamtor1 (122833326): ragulator complex protein LAMTOR1 [K20397]
lamtor2 (122831827): ragulator complex protein LAMTOR2 [K20398]
lamtor4 (122826646): ragulator complex protein LAMTOR4 [K20399]
fnip1 (122844677): folliculin-interacting protein 1 [K20400]
deptor (122830783): DEP domain-containing mTOR-interacting protein isoform X1 [K20402]
si:dkeyp-97e7.9 (122833822): LOW QUALITY PROTEIN: DEP domain-containing mTOR-interacting protein [K20402]
tti1 (122838127): TELO2-interacting protein 1 homolog [K20403]
depdc5 (122841084): GATOR complex protein DEPDC5 isoform X1 [K20404]
nprl2 (122834278): GATOR complex protein NPRL2 isoform X1 [K20405]
nprl3 (122821517): GATOR complex protein NPRL3 isoform X1 [K20406]
mios (122831815): GATOR complex protein MIOS [K20407]
wdr24 (122822763): GATOR complex protein WDR24 [K20408]
wdr59 (122823404): GATOR complex protein WDR59 isoform X1 [K20409]
mapkap1 (122846766): target of rapamycin complex 2 subunit MAPKAP1 isoform X1 [K20410]
122826355: proline-rich protein 5-like isoform X1 [K20411]
prr5a (122835851): proline-rich protein 5a isoform X1 [K20411]
ulk1a (122828103): serine/threonine-protein kinase ULK1a isoform X1 [K21357; EC 2.7.11.1]
ulk1b (122847137): serine/threonine-protein kinase ULK1 isoform X1 [K21357; EC 2.7.11.1]
castor1 (122828738): cytosolic arginine sensor for mTORC1 subunit 1 [K23080]
castor2 (122845035): cytosolic arginine sensor for mTORC1 subunit 2 [K23081]

This pathway is mTOR signaling pathway - Gambusia affinis (western mosquitofish).
KEGG pathway gaf04150
Class: Environmental Information Processing > Signal transduction
